A KEGG organism pathway
Organism: Thalassococcus sp. S3 (Prokaryotes > Bacteria > Alphaproteobacteria > Thalassococcus)
Genes are placed on KEGG's reference pathway by orthology. The organism may not use every step.

[Genes]
  CFI11_16970: 5-formyltetrahydrofolate cyclo-ligase [K01934; EC 6.3.3.2]
  glyA (CFI11_07355): serine hydroxymethyltransferase [K00600; EC 2.1.2.1]
  CFI11_19245: thymidylate synthase [K00560; EC 2.1.1.45]
  CFI11_12200: methyltetrahydrofolate--corrinoid methyltransferase [K00548; EC 2.1.1.13]
  CFI11_12845: methionine synthase I [K00548; EC 2.1.1.13]

Name of this pathway: Folate transport and metabolism - Thalassococcus sp. S3
KEGG pathway thaa04981
Class: Organismal Systems > Digestive system
